Pathway: Linoleic acid metabolism - Botrytis cinerea (gray mold)
KEGG pathway bfu00591
Organism: Botrytis cinerea (gray mold) (Eukaryotes > Fungi > Ascomycetes > Leotiomycetes)
Genes are placed on KEGG's reference pathway by orthology. The organism may not use every step.
Class: Metabolism > Lipid metabolism

[Reactions]
- Phosphatidylcholine => Linoleate. Phosphatidylcholine + H2O <=> 1-Acyl-sn-glycero-3-phosphocholine + Linoleate (R07064, EC 3.1.1.4). Catalysed by TAG lipase / steryl ester hydrolase / phospholipase A2 / LPA acyltransferase: BCIN_01g08360; cytosolic phospholipase A2: BCIN_03g07890.
- Linoleate => (8E,10R,12Z)-10-Hydroperoxy-8,12-octadecadienoate. Linoleate + Oxygen <=> (8E,10R,12Z)-10-Hydroperoxy-8,12-octadecadienoate (R09811, EC 1.13.11.62). Catalysed by linoleate 10R-lipoxygenase: BCIN_04g05000.
